Protein translocation > peroxisome > importomer translocation system > receptor monoubiquitination system > ubiquitin ligase component Pex12
Vanilla planifolia, MapMan bin assignment (PLAZA 5.0)

Identifier: 23.4.1.3.2
Parent bin: Protein translocation > peroxisome > importomer translocation system > receptor monoubiquitination system

Genes assigned to this bin (1):
- HPP92_008536
